MapMan bin: RNA processing > pre-mRNA splicing > U1/U2/U4/U5-associated Sm accessory ribonucleoprotein complex > component Sm-G
Species: Ceratophyllum demersum
Database: MapMan bin assignment (PLAZA 5.0)
Identifier: 16.2.2.7
Parent bin: RNA processing > pre-mRNA splicing > U1/U2/U4/U5-associated Sm accessory ribonucleoprotein complex

Genes assigned to this bin (3):
- CDE08G1241
- CDE02G3138
- CDE08G0258
